A KEGG organism pathway
Organism: Micromonospora terminaliae (Prokaryotes > Bacteria > Actinomycetota > Micromonospora)
Derived from the reference map by orthology, which does not show that the pathway is active here.

Reactions:
* Dolichyl phosphate D-mannose + [Protein]-L-serine <=> Dolichyl phosphate + G13027 (R07620, EC 2.4.1.109). Catalysed by dolichyl-phosphate-mannose-protein mannosyltransferase: GCE86_29145.

Name of this pathway: Other types of O-glycan biosynthesis - Micromonospora terminaliae
KEGG pathway mtem00514
Class: Metabolism > Glycan biosynthesis and metabolism
